# Vesicle trafficking > exocytic trafficking > Exocyst complex > component SEC8

Organism: Spirodela polyrhiza
Source: MapMan bin assignment (MapMan store resource 545)

Genes assigned to this bin (1):
- spipo19g0038100

Identifier: 22.4.1.5
Parent bin: Vesicle trafficking > exocytic trafficking > Exocyst complex
